A KEGG organism pathway
Organism: Brenneria izadpanahii (Prokaryotes > Bacteria > Enterobacteria > Brenneria)
Projected from a reference pathway through KEGG orthologs, so not all of it need apply to this organism.

[Genes]
  tolC (HC231_21780): outer membrane channel protein TolC [K12340]
  sctW (HC231_09855): type III secretion system gatekeeper subunit SctW [K04058]
  sctJ (HC231_09890): type III secretion inner membrane ring lipoprotein SctJ [K03222]
  sctR (HC231_09820): type III secretion system export apparatus subunit SctR [K03226]
  sctS (HC231_09815): type III secretion system export apparatus subunit SctS [K03227]
  sctT (HC231_09810): type III secretion system export apparatus subunit SctT [K03228]
  sctU (HC231_09805): type III secretion system export apparatus subunit SctU [K03229]
  sctV (HC231_09850): type III secretion system export apparatus subunit SctV [K03230]
  sctQ (HC231_09825): type III secretion system cytoplasmic ring protein SctQ [K03225]
  sctL (HC231_09900): type III secretion system stator protein SctL [K03223]
  gspD (HC231_13010): type II secretion system secretin GspD [K02453]
  HC231_12965: hypothetical protein [K02452]
  gspF (HC231_13000): type II secretion system inner membrane protein GspF [K02455]
  gspG (HC231_13030): type II secretion system major pseudopilin GspG [K02456]
  HC231_12970: prepilin-type N-terminal cleavage/methylation domain-containing protein [K02457]
  gspI (HC231_12975): type II secretion system minor pseudopilin GspI [K02458]
  HC231_12980: prepilin-type N-terminal cleavage/methylation domain-containing protein [K02459]
  gspK (HC231_13025): type II secretion system minor pseudopilin GspK [K02460]
  HC231_13020: hypothetical protein [K02461]
  HC231_13015: type II secretion system protein M [K02462]
  gspE (HC231_13005): type II secretion system ATPase GspE [K02454; EC 7.4.2.8]
  HC231_06850: prepilin peptidase [K02464; EC 3.4.23.43, 2.1.1.-]
  secD (HC231_17585): protein translocase subunit SecD [K03072]
  secF (HC231_17580): protein translocase subunit SecF [K03074]
  secE (HC231_22415): preprotein translocase subunit SecE [K03073]
  secG (HC231_20310): preprotein translocase subunit SecG [K03075]
  secY (HC231_02315): preprotein translocase subunit SecY [K03076]
  yajC (HC231_17590): preprotein translocase subunit YajC [K03210]
  yidC (HC231_23795): membrane protein insertase YidC [K03217]
  secA (HC231_03660): preprotein translocase subunit SecA [K03070; EC 7.4.2.8]
  secM (HC231_03655): secA regulator SecM [K13301]
  ftsY (HC231_22715): signal recognition particle-docking protein FtsY [K03110]
  secB (HC231_00970): protein-export chaperone SecB [K03071]
  ffh (HC231_05245): signal recognition particle protein [K03106; EC 3.6.5.4]
  tatA (HC231_01065): Sec-independent protein translocase subunit TatA [K03116]
  tatB (HC231_01070): Sec-independent protein translocase subunit TatB [K03117]
  tatC (HC231_01075): Sec-independent protein translocase subunit TatC [K03118]
  tatA (HC231_16850): Sec-independent protein translocase subunit TatA [K03425]
  HC231_08230: type VI secretion system tube protein Hcp [K11903]
  tssJ (HC231_08275): type VI secretion system lipoprotein TssJ [K11906]
  tssM (HC231_08260): type VI secretion system membrane subunit TssM [K11891]
  HC231_08265: DotU family type VI secretion system protein [K11892]
  tssH (HC231_08170): type VI secretion system ATPase TssH [K11907]

Name of this pathway: Bacterial secretion system - Brenneria izadpanahii
KEGG pathway biz03070
Class: Environmental Information Processing > Membrane transport
